MapMan bin: Phytohormone action > gibberellin > modification and degradation
Species: Hordeum vulgare
Database: MapMan bin assignment (PLAZA 5.0)
Identifier: 11.6.3
Parent bin: Phytohormone action > gibberellin
Child terms with annotated genes: Phytohormone action > gibberellin > modification and degradation > gibberellin modification enzyme (ELA) (6); Phytohormone action > gibberellin > modification and degradation > gibberellin-A12 hydration enzyme (GAS2) (2); Phytohormone action > gibberellin > modification and degradation > gibberellin 2-oxidase (Ga2-Ox) (6)

Phytohormone action > gibberellin > modification and degradation > gibberellin modification enzyme (ELA) (6):
Horvu_MOREX_1H01G443300, Horvu_MOREX_2H01G114800, Horvu_MOREX_4H01G156900, Horvu_MOREX_4H01G272900, Horvu_MOREX_5H01G252400, Horvu_MOREX_5H01G252600

Phytohormone action > gibberellin > modification and degradation > gibberellin-A12 hydration enzyme (GAS2) (2):
- Horvu_MOREX_4H01G003700
- Horvu_MOREX_7H01G363100

Phytohormone action > gibberellin > modification and degradation > gibberellin 2-oxidase (Ga2-Ox) (6):
Horvu_MOREX_3H01G185700, Horvu_MOREX_7H01G614100, Horvu_MOREX_3H01G436800, Horvu_MOREX_1H01G559000, Horvu_MOREX_1H01G494200, Horvu_MOREX_1H01G201300
